Redox Metabolism in Ferrithrix thermotolerans DSM 19514
Subsystem of EMBL GEMs Ferrithrix thermotolerans DSM 19514, a genome-scale metabolic model of Ferrithrix thermotolerans DSM 19514. It holds 6 reactions and 4 genes.
The model file names no subsystems; reactions are grouped by the subsystem or pathway that their identifiers have in BiGG, VMH, KEGG or MetaCyc, so a group may be only a fragment of its pathway.

reaction | equation | compartment | EC | gene rule | PMID
BMNMSHS | Mycothiol (reduced) + Bimane → 2 H+ + Bimane conjugated mycothiol (mtb) | cytosol | - | - | -
CIGAMS: Cys-1D-myo-inositol 2-deoxy-D-glucopyranoside synthase | ATP + L-Cysteine + 1D-myo-inositol 2-deoxy-D-glucopyranoside → AMP + 2 H+ + Diphosphate + Cys-1D-myo-inositol 2-deoxy-D-glucopyranoside | cytosol | - | WP_072790347.1 | -
PRDX: Peroxidase (multiple substrates) | Hydrogen peroxide + Methanol → Formaldehyde + 2 H2O | cytosol | 1.11.1.7 | WP_072789915.1 | -
ALDD1: Aldehyde dehydrogenase  formaldehyde  NAD | Formaldehyde + H2O + NAD+ → Formate + 2 H+ + NADH | cytosol | 1.2.1.46 | WP_072787655.1 | -
FORMCOAL | ATP + CoA + Formate → AMP + Formyl-CoA + Diphosphate | cytosol | - | - | -
FCOAH2: Formyl coa hydrolase | Formyl-CoA + H2O → CoA + Formate + H+ | cytosol | 3.1.2.10 | WP_072792230.1 | -

Genes: WP_072787655.1, WP_072790347.1, WP_072792230.1, WP_072789915.1